# Acylcarnitine 4-Tiglylcarnitine (PW124783)

Organism: Homo sapiens
Category: Metabolic

## Reactions among these elements
1. Malonyl-CoA => Acetyl-CoA + Carbon dioxide; catalyst: Malonyl-CoA decarboxylase, mitochondrial (MLYCD)
2. Acetyl-CoA + L-Carnitine <=> L-Acetylcarnitine + Coenzyme A; catalyst: Carnitine O-acetyltransferase (CRAT)
3. L-Acetylcarnitine + L-Carnitine => Acetyl-CoA + Coenzyme A; catalyst: Carnitine O-acetyltransferase (CRAT)
4. Acetyl-CoA => Malonyl-CoA; catalyst: Acetyl-CoA carboxylase 1 (ACACA)

## Proteins
Carnitine O-palmitoyltransferase 1, liver isoform (CPT1A, P50416); Long-chain fatty acid transport protein 1 (SLC27A1, Q6PCB7); Mitochondrial carnitine/acylcarnitine carrier protein (SLC25A20, O43772); Long-chain-fatty-acid--CoA ligase 1 (ACSL1, P33121); Acetyl-CoA carboxylase 1 (ACACA, Q13085); Malonyl-CoA decarboxylase, mitochondrial (MLYCD, O95822); Carnitine O-palmitoyltransferase 2, mitochondrial (CPT2, P23786); Carnitine O-acetyltransferase (CRAT, P43155); Transporter

## Genes in the diagram
SLC22A5

## Compounds and other labels in the diagram
Acetyl-CoA; Adenosine monophosphate; Adenosine triphosphate; Biotin; Carbon dioxide; Coenzyme A; Fatty Acids; L-Acetylcarnitine; L-Carnitine; Magnesium; Malonyl-CoA; Manganese; Pyrophosphate; Tiglylcarnitine

## Description
4-Tiglylcarnitine is an acylcarnitine. The general role of acylcarnitines is to transport acyl-groups, organic acids and fatty acids, from the cytoplasm into the mitochondria so that they can be broken down to produce energy. As part of this process, 4-tiglic acid is first transported into the cell via the long-chain fatty acid transport protein 1 (FATP1). Once inside the cell it undergoes a reaction to form an acyl-CoA derivative called 4-tiglyl-CoA. This reaction is facilitated by the long-chain fatty-acid CoA ligase 1 protein, which adds a CoA moiety to appropriate acyl groups. Many acyl-CoA groups will then further react with other zwitterionic compounds such as carnitine (to form acylcarnitines) and amino acids (to form acyl amides). The carnitine needed to form acylcarnitines inside the cell is transported into the cell by the organic cation/carnitine transporter 2. In forming an acylcarnitine derivative, 4-tiglyl-CoA reacts with L-carnitine to form 4-tiglylcarnitine. This reaction is catalyzed by carnitine O-palmitoyltransferase. This enzyme resides in the mitochondrial outer membrane. While this reaction takes place, the 4-tiglylcarnitine is moved into the mitochondrial intermembrane space. Following the reaction, the newly synthesized acylcarnitine is transported into the mitochondrial matrix by a mitochondrial carnitine/acylcarnitine carrier protein found in the mitochondrial inner membrane. Once in the matrix, 4-tiglylcarnitine can react with the carnitine O-palmitoyltransferase 2 enzyme found in the mitochondrial inner membrane to once again form 4-tiglyl-CoA and L-carnitine. 4-Tiglyl-CoA then enters into the mitochondrial beta-oxidation pathway to form aceytl-CoA. Acetyl-CoA can go on to enter the TCA cycle, or it can react with L-carnitine to form L-acetylcarnitine in a reaction catalyzed by Carnitine O-acetyltransferase. This reaction can occur in both directions, and L-acetylcarnitine and CoA can react to form acetyl-CoA and L-carnitine in certain circumstances. Finally, acetyl-CoA in the cytosol can be catalyzed by acetyl-CoA carboxylase 1 to form malonyl-CoA, which inhibits the action of carnitine O-palmitoyltransferase 1, thereby preventing 4-tiglylcarnitine from forming and thereby preventing it from being transported into the mitochondria.